Cell wall biosynthesis in Paraclostridium bifermentans SU1074NT
Subsystem of AGORA2 Paraclostridium bifermentans SU1074NT, a genome-scale metabolic model of Paraclostridium bifermentans SU1074NT, version 2.01. It holds 46 reactions and 30 genes.
Reactions are grouped by the subsystem they have in other AGORA2 strains.

reaction | equation | compartment | EC | gene rule | PMID
CDP-glycerol polyglycerophosphate glycerophosphotransferase | N-Acetyl-beta-D-mannosaminyl-1,4-N-acetyl-D- glucosaminyldiphosphoundecaprenol + 45 CDPglycerol <-> 45 CMP + 45 H+ + Prenol-45n teichoic acid | cytoplasm | - | - | -
D-alanine-polyphosphoribitol ligase | 45 D-alanine + 45 ATP + Prenol-45n teichoic acid -> 45 AMP + 45 H2O + 45 Diphosphate + Prenol-45n teichoic acid-alanine substituted | cytoplasm | - | Paraclostridium_bifermentans_SU1074NT__.RAST.CDS.2234 and Paraclostridium_bifermentans_SU1074NT__.RAST.CDS.2233 and Paraclostridium_bifermentans_SU1074NT__.RAST.CDS.2235 and Paraclostridium_bifermentans_SU1074NT__.RAST.CDS.2232 | -
Teichoic acid D-alanine substituted export | Peptidoglycan polymer (n-1 subunits) + Prenol-45n teichoic acid-alanine substituted <-> glycerol teichoic acid (n=45), linked, D-ala substituted + Undecaprenyl phosphate | cytoplasm | - | - | -
UDP-N-acetylglucosamine:undecaprenylphosphate N-acetylglucosamine -1-phosphate transferase | UDP-N-acetyl-alpha-D-glucosamine(2-) + Undecaprenyl phosphate -> UMP + Undecaprenyl diphospho N-acetyl-glucosamine | cytoplasm | 2.7.8.33 | - | -
Minor teichoic acid synthesis (n=30) | H2O + 30 UDP-N-acetyl-D-galactosamine(2-) + 30 UDPglucose <-> minor teichoic acid (acetylgalactosamine glucose phosphate, n=30) + 30 UDP + 30 UMP | cytoplasm | - | - | -
phospho-N-acetylmuramoyl-pentapeptide-transferase (gamma-glutamate) | UDP-N-acetylmuramoyl-L-alanyl-gamma-D-glutamyl-L-lysyl-D-alanyl-D-alanine + Undecaprenyl phosphate -> Undecaprenyl-diphospho-N-acetylmuramoyl-L-alanyl-gamma-D-glutamyl-L-lysyl-D-alanyl-D-alanine + UMP | cytoplasm | 2.7.8.13 | Paraclostridium_bifermentans_SU1074NT__.RAST.CDS.2123 | -
UDP-N-acetylglucosamine-N-acetylmuramyl-(pentapeptide)pyrophosphoryl-undecaprenol N-acetylglucosamine transferase | Undecaprenyl-diphospho-N-acetylmuramoyl-L-alanyl-gamma-D-glutamyl-L-lysyl-D-alanyl-D-alanine + UDP-N-acetyl-alpha-D-glucosamine(2-) -> H+ + Undecaprenyl-diphospho-N-acetylmuramoyl-(N-acetylglucosamine)-L-alanyl-gamma-D-glutamyl-L-lysyl-D-alanyl-D-alanine + UDP | cytoplasm | 2.4.1.227 | Paraclostridium_bifermentans_SU1074NT__.RAST.CDS.2120 | -
phospho-N-acetylmuramoyl-pentapeptide-transferase (meso-2,6-diaminopimelate) | Undecaprenyl phosphate + UDP-N-acetylmuramoyl-L-alanyl-D-glutamyl-meso-2,6-diaminopimeloyl-D-alanyl-D-alanine -> Undecaprenyl-diphospho-N-acetylmuramoyl-L-alanyl-D-glutamyl-meso-2,6-diaminopimeloyl-D-alanyl-D-alanine + UMP | cytoplasm | 2.7.8.13 | Paraclostridium_bifermentans_SU1074NT__.RAST.CDS.2123 | -
UDP-N-acetylglucosamine-N-acetylmuramyl-(pentapeptide)pyrophosphoryl-undecaprenol N-acetylglucosamine transferase | UDP-N-acetyl-alpha-D-glucosamine(2-) + Undecaprenyl-diphospho-N-acetylmuramoyl-L-alanyl-D-glutamyl-meso-2,6-diaminopimeloyl-D-alanyl-D-alanine -> H+ + Undecaprenyl-diphospho-N-acetylmuramoyl-(N-acetylglucosamine)-L-ala-D-glu-meso-2,6-diaminopimeloyl-D-ala-D-ala + UDP | cytoplasm | 2.4.1.227 | Paraclostridium_bifermentans_SU1074NT__.RAST.CDS.2120 | -
Peptidoglycan subunit synthesis | Peptidoglycan polymer (n-1 subunits) + H+ + Undecaprenyl-diphospho-N-acetylmuramoyl-(N-acetylglucosamine)-L-ala-D-glu-meso-2,6-diaminopimeloyl-D-ala-D-ala -> Peptidoglycan polymer (n subunits) + CO2 + Undecaprenyl diphosphate | cytoplasm | - | Paraclostridium_bifermentans_SU1074NT__.RAST.CDS.3297 or Paraclostridium_bifermentans_SU1074NT__.RAST.CDS.2297 or Paraclostridium_bifermentans_SU1074NT__.RAST.CDS.424 or Paraclostridium_bifermentans_SU1074NT__.RAST.CDS.943 or Paraclostridium_bifermentans_SU1074NT__.RAST.CDS.2889 | -
undecaprenyl-diphosphatase | H2O + Undecaprenyl diphosphate -> H+ + phosphate + Undecaprenyl phosphate | cytoplasm | 3.6.1.27 | Paraclostridium_bifermentans_SU1074NT__.RAST.CDS.1290 | -
Teichoic acid glucose substituted export | Peptidoglycan polymer (n-1 subunits) + Prenol-45n teichoic acid-glucose substituted <-> glycerol teichoic acid (n=45), linked, glucose substituted + Undecaprenyl phosphate | cytoplasm | - | - | -
Teichoic acid unsubstituted export | Peptidoglycan polymer (n-1 subunits) + Prenol-45n teichoic acid <-> glycerol teichoic acid (n=45), linked, unsubstituted + Undecaprenyl phosphate | cytoplasm | - | - | -
Polyglycerol-phosphate alpha-glucosyltransferase | Prenol-45n teichoic acid + 45 UDPglucose <-> 45 H+ + Prenol-45n teichoic acid-glucose substituted + 45 UDP | cytoplasm | - | Paraclostridium_bifermentans_SU1074NT__.RAST.CDS.1895 | -
Ethanolamine ammonia-lyase | Ethanolamine -> Acetaldehyde + Ammonium | cytoplasm | 4.3.1.7 | Paraclostridium_bifermentans_SU1074NT__.RAST.CDS.125 or Paraclostridium_bifermentans_SU1074NT__.RAST.CDS.126 | -
glucosamine-1-phosphate N-acetyltransferase | Acetyl-CoA + D-Glucosamine 1-phosphate -> N-Acetyl-D-glucosamine 1-phosphate + CoA + H+ | cytoplasm | 2.3.1.157 | (Paraclostridium_bifermentans_SU1074NT__.RAST.CDS.1908 or Paraclostridium_bifermentans_SU1074NT__.RAST.CDS.1207) and (Paraclostridium_bifermentans_SU1074NT__.RAST.CDS.1207 or Paraclostridium_bifermentans_SU1074NT__.RAST.CDS.1908) | -
Hexadecanoyl(palmitoyl)-glycerol-3-phosphate O-acyltransferase | Glycerol 3-phosphate + fa6coa,Iso-C16:0 CoA Isohexadecanoyl-CoA <-> 1-hexadecanoyl-sn-glycerol 3-phosphate + CoA | cytoplasm | - | Paraclostridium_bifermentans_SU1074NT__.RAST.CDS.2046 and Paraclostridium_bifermentans_SU1074NT__.RAST.CDS.2098 | -
phosphoglucosamine mutase | D-Glucosamine 1-phosphate <-> D-Glucosamine 6-phosphate | cytoplasm | 5.4.2.10 | Paraclostridium_bifermentans_SU1074NT__.RAST.CDS.1617 | -
Stearoyl-glycerol-3-phosphate O-acyltransferase | Glycerol 3-phosphate + Stearoyl-CoA (n-C18:0CoA) -> 1-octadecanoyl-sn-glycerol 3-phosphate + CoA | cytoplasm | - | Paraclostridium_bifermentans_SU1074NT__.RAST.CDS.2046 and Paraclostridium_bifermentans_SU1074NT__.RAST.CDS.2098 | -
Tetradecanoyl-CoA(myristoyl)-glycerol-3-phosphate O-acyltransferase | Glycerol 3-phosphate + Tetradecanoyl-CoA (n-C14:0CoA) <-> 1-tetradecanoyl-sn-glycerol 3-phosphate + CoA | cytoplasm | - | Paraclostridium_bifermentans_SU1074NT__.RAST.CDS.2046 and Paraclostridium_bifermentans_SU1074NT__.RAST.CDS.2098 | -
DTDP-4-Dehydrorhamnose 3, 5-Epimerase | dTDP-4-dehydro-6-deoxy-alpha-D-glucose(2-) -> dTDP-4-dehydro-6-deoxy-L-mannose(2-) | cytoplasm | 5.1.3.13 | Paraclostridium_bifermentans_SU1074NT__.RAST.CDS.1912 or Paraclostridium_bifermentans_SU1074NT__.RAST.CDS.2175 or Paraclostridium_bifermentans_SU1074NT__.RAST.CDS.1862 | -
Myristoyl-lipoteichoic acid synthesis n=24 linked glucose substituted | Myristoyllipoteichoic acid (n=24), linked, unsubstituted + 24 UDPglucose <-> 24 H+ + Myristoyllipoteichoic acid (n=24), linked, glucose substituted + 24 UDP | cytoplasm | - | Paraclostridium_bifermentans_SU1074NT__.RAST.CDS.1895 | -
Palmitoyl-lipoteichoic acid synthesis n=24 linked glucose substituted | Palmitoyllipoteichoic acid (n=24), linked, unsubstituted + 24 UDPglucose <-> 24 H+ + Palmitoyllipoteichoic acid (n=24), linked, glucose substituted + 24 UDP | cytoplasm | - | Paraclostridium_bifermentans_SU1074NT__.RAST.CDS.1895 | -
Stearoyl-lipoteichoic acsd synthesis n=24 linked glucose substituted | Stearoyllipoteichoic acid (n=24), linked, unsubstituted + 24 UDPglucose <-> 24 H+ + Stearoyllipoteichoic acid (n=24), linked, glucose substituted + 24 UDP | cytoplasm | - | Paraclostridium_bifermentans_SU1074NT__.RAST.CDS.1895 | -
Anteisopentadecanoyl-lipoteichoic acid synthesis n=24 linked glucose substituted | Anteisopentadecanoyllipoteichoic acid (n=24), linked, unsubstituted + 24 UDPglucose <-> Anteisopentadecanoyllipoteichoic acid (n=24), linked, glucose substituted + 24 H+ + 24 UDP | cytoplasm | - | Paraclostridium_bifermentans_SU1074NT__.RAST.CDS.1895 | -
Anteisoheptadecanoyl-lipoteichoic acid synthesis n=24 linked glucose substituted | Anteisoheptadecanoyllipoteichoic acid (n=24), linked, unsubstituted + 24 UDPglucose <-> Anteisoheptadecanoyllipoteichoic acid (n=24), linked, glucose substituted + 24 H+ + 24 UDP | cytoplasm | - | Paraclostridium_bifermentans_SU1074NT__.RAST.CDS.1895 | -
Isotetradecanoyl-lipoteichoic acid synthesis n=24 linked glucose substituted | Isotetradecanoyllipoteichoic acid (n=24), linked, unsubstituted + 24 UDPglucose <-> 24 H+ + Isotetradecanoyllipoteichoic acid (n=24), linked, glucose substituted + 24 UDP | cytoplasm | - | Paraclostridium_bifermentans_SU1074NT__.RAST.CDS.1895 | -
Isopentadecanoyl-lipoteichoic acid synthesis n=24 linked glucose substituted | Isopentadecanoyllipoteichoic acid (n=24), linked, unsubstituted + 24 UDPglucose <-> 24 H+ + Isopentadecanoyllipoteichoic acid (n=24), linked, glucose substituted + 24 UDP | cytoplasm | - | Paraclostridium_bifermentans_SU1074NT__.RAST.CDS.1895 | -
Isohexadecanoyl-lipoteichoic acid synthesis n=24 linked glucose substituted | Isohexadecanoyllipoteichoic acid (n=24), linked, unsubstituted + 24 UDPglucose <-> 24 H+ + Isohexadecanoyllipoteichoic acid (n=24), linked, glucose substituted + 24 UDP | cytoplasm | - | Paraclostridium_bifermentans_SU1074NT__.RAST.CDS.1895 | -
Isoheptadecanoyl-lipoteichoic acid synthesis n=24 linked glucose substituted | Isoheptadecanoyllipoteichoic acid (n=24), linked, unsubstituted + 24 UDPglucose <-> 24 H+ + Isoheptadecanoyllipoteichoic acid (n=24), linked, glucose substituted + 24 UDP | cytoplasm | - | Paraclostridium_bifermentans_SU1074NT__.RAST.CDS.1895 | -
Myristoyl-lipoteichoic acid synthesis n=24 unlinked D-alanine substituted | 24 D-alanine + 24 ATP + Myristoyllipoteichoic acid (n=24), linked, unsubstituted -> 24 AMP + 24 H2O + Myristoyllipoteichoic acid (n=24), linked, D-alanine substituted + 24 Diphosphate | cytoplasm | - | Paraclostridium_bifermentans_SU1074NT__.RAST.CDS.2235 | -
Palmitoyl-lipoteichoic acid synthesis n=24 unlinked D-alanine substituted | 24 D-alanine + 24 ATP + Palmitoyllipoteichoic acid (n=24), linked, unsubstituted -> 24 AMP + 24 H2O + Palmitoyllipoteichoic acid (n=24), linked, D-alanine substituted + 24 Diphosphate | cytoplasm | - | Paraclostridium_bifermentans_SU1074NT__.RAST.CDS.2235 | -
Stearoyl-lipoteichoic acid synthesis n=24 unlinked D-alanine substituted | 24 D-alanine + 24 ATP + Stearoyllipoteichoic acid (n=24), linked, unsubstituted -> 24 AMP + 24 H2O + 24 Diphosphate + Stearoyllipoteichoic acid (n=24), linked, D-alanine substituted | cytoplasm | - | Paraclostridium_bifermentans_SU1074NT__.RAST.CDS.2235 | -
Anteisopentadecanoyl-lipoteichoic acid synthesis n=24 unlinked D-alanine substituted | Anteisopentadecanoyllipoteichoic acid (n=24), linked, unsubstituted + 24 D-alanine + 24 ATP -> Anteisopentadecanoyllipoteichoic acid (n=24), linked, D-alanine substituted + 24 AMP + 24 H2O + 24 Diphosphate | cytoplasm | - | Paraclostridium_bifermentans_SU1074NT__.RAST.CDS.2235 | -
Anteisoheptadecanoyl-lipoteichoic acid synthesis n=24 unlinked D-alanine substituted | Anteisoheptadecanoyllipoteichoic acid (n=24), linked, unsubstituted + 24 D-alanine + 24 ATP -> Anteisoheptadecanoyllipoteichoic acid (n=24), linked, D-alanine substituted + 24 AMP + 24 H2O + 24 Diphosphate | cytoplasm | - | Paraclostridium_bifermentans_SU1074NT__.RAST.CDS.2235 | -
Isotetradecanoyl-lipoteichoic acid synthesis n=24 unlinked D-alanine substituted | 24 D-alanine + 24 ATP + Isotetradecanoyllipoteichoic acid (n=24), linked, unsubstituted -> 24 AMP + 24 H2O + Isotetradecanoyllipoteichoic acid (n=24), linked, D-alanine substituted + 24 Diphosphate | cytoplasm | - | Paraclostridium_bifermentans_SU1074NT__.RAST.CDS.2235 | -
Isopentadecanoyl-lipoteichoic acid synthesis n=24 unlinked D-alanine substituted | 24 D-alanine + 24 ATP + Isopentadecanoyllipoteichoic acid (n=24), linked, unsubstituted -> 24 AMP + 24 H2O + Isopentadecanoyllipoteichoic acid (n=24), linked, D-alanine substituted + 24 Diphosphate | cytoplasm | - | Paraclostridium_bifermentans_SU1074NT__.RAST.CDS.2235 | -
Isohexadecanoyl-lipoteichoic acid synthesis n=24 unlinked D-alanine substituted | 24 D-alanine + 24 ATP + Isohexadecanoyllipoteichoic acid (n=24), linked, unsubstituted -> 24 AMP + 24 H2O + Isohexadecanoyllipoteichoic acid (n=24), linked, D-alanine substituted + 24 Diphosphate | cytoplasm | - | Paraclostridium_bifermentans_SU1074NT__.RAST.CDS.2235 | -
Isoheptadecanoyl-lipoteichoic acid synthesis n=24 unlinked D-alanine substituted | 24 D-alanine + 24 ATP + Isoheptadecanoyllipoteichoic acid (n=24), linked, unsubstituted -> 24 AMP + 24 H2O + Isoheptadecanoyllipoteichoic acid (n=24), linked, D-alanine substituted + 24 Diphosphate | cytoplasm | - | Paraclostridium_bifermentans_SU1074NT__.RAST.CDS.2235 | -
UDP-N-acetylenolpyruvoylglucosamine reductase | H+ + NADPH + UDP-N-acetyl-3-O-(1-carboxyvinyl)-D-glucosamine -> NADP+ + UDP-N-acetylmuramate | cytoplasm | 1.1.1.158 | Paraclostridium_bifermentans_SU1074NT__.RAST.CDS.2739 | -
UDP-N-acetylmuramoyl-L-alanine synthetase | L-alanine + ATP + UDP-N-acetylmuramate -> ADP + H+ + phosphate + UDP-N-acetylmuramoyl-L-alanine | cytoplasm | 6.3.2.8 | Paraclostridium_bifermentans_SU1074NT__.RAST.CDS.1204 | -
UDP-N-acetylmuramoyl-L-alanyl-D-glutamate synthetase | ATP + D-Glutamate + UDP-N-acetylmuramoyl-L-alanine -> ADP + H+ + phosphate + UDP-N-acetylmuramoyl-L-alanyl-D-glutamate | cytoplasm | 6.3.2.9 | Paraclostridium_bifermentans_SU1074NT__.RAST.CDS.2122 | -
UDP-N-acetylmuramoyl-L-alanyl-D-glutamyl-meso-2,6-diaminopimelate synthetase | meso-2,6-Diaminoheptanedioate + ATP + UDP-N-acetylmuramoyl-L-alanyl-D-glutamate -> ADP + H+ + phosphate + UDP-N-acetylmuramoyl-L-alanyl-D-gamma-glutamyl-meso-2,6-diaminopimelate | cytoplasm | 6.3.2.13 | Paraclostridium_bifermentans_SU1074NT__.RAST.CDS.2134 | -
UDP-N-acetylmuramoyl-L-alanyl-D-glutamyl-meso-2,6-diaminopimeloyl-D-alanyl-D-alanine synthetase | D-Alanyl-D-alanine + ATP + UDP-N-acetylmuramoyl-L-alanyl-D-gamma-glutamyl-meso-2,6-diaminopimelate -> ADP + H+ + phosphate + UDP-N-acetylmuramoyl-L-alanyl-D-glutamyl-meso-2,6-diaminopimeloyl-D-alanyl-D-alanine | cytoplasm | 6.3.2.15 | - | -
Undecaprenyl diphosphate synthase | Farnesyl diphosphate + 8 Isopentenyl diphosphate -> 8 Diphosphate + Undecaprenyl diphosphate | cytoplasm | 2.5.1.31 | Paraclostridium_bifermentans_SU1074NT__.RAST.CDS.1734 or Paraclostridium_bifermentans_SU1074NT__.RAST.CDS.2165 | -
URFGTT | 2-Octaprenyl-6-methoxy-1,4-benzoquinone + S-Adenosyl-L-methionine -> 2-Octaprenyl-3-methyl-6-methoxy-1,4-benzoquinone + S-Adenosyl-L-homocysteine + H+ | cytoplasm | 2.1.1.- | Paraclostridium_bifermentans_SU1074NT__.RAST.CDS.3024 | -